# Timd2
Organism: Rattus norvegicus (translated from human by orthology)
Identifier: Q5FVR0
Protein name: T-cell immunoglobulin and mucin domain-containing protein 2

Regulation collected from pathway and interaction resources:
Timd2 (T-cell immunoglobulin and mucin domain-containing protein 2) acts on Timd2 [Cellinker, ICELLNET, connectomeDB2020; PMID 32822567, 17363299]
Timd4 activates Timd2 [SPIKE, Wojtowicz2020, connectomeDB2020; PMID 15793576, 28949386]
Slamf6 acts on Timd2 [Cellinker, Wojtowicz2020; PMID 32822567]
Tyro3 acts on Timd2 [Cellinker, Wojtowicz2020; PMID 32822567]
Foxp3 regulates transcription of Timd2 [HTRIdb; PMID 20554955]
Binding partners, no direction known: A6J676 [HPRD, SPIKE; PMID 12893810, 16713569, 18617884]; A6J690 [HPRD, SPIKE; PMID 16713569]